Lipopolysaccharide biosynthesis in Novosphingobium kunmingense

Class: Bacterial outer membrane biogenesis. Proteins placed by automatic annotation (unreviewed entries).

Member: 3-deoxy-8-phosphooctulonate synthase (EC 2.5.1.55). Genes: kdsA (B0I00_1237, A0A2N0HJ93)
  D-arabinose 5-phosphate + phosphoenolpyruvate + H2O = 3-deoxy-alpha-D-manno-2-octulosonate-8-phosphate + phosphate [RHEA:14053]
